MapMan bin: Protein biosynthesis > ribosome biogenesis > rRNA biosynthesis > post-transcriptional rRNA modification > methylation
Species: Erigeron canadensis
Database: MapMan bin assignment (PLAZA 5.0)
Identifier: 17.1.1.2.1
Parent bin: Protein biosynthesis > ribosome biogenesis > rRNA biosynthesis > post-transcriptional rRNA modification
Child terms with annotated genes: Protein biosynthesis > ribosome biogenesis > rRNA biosynthesis > post-transcriptional rRNA modification > methylation > rRNA adenosine dimethylase (DIM1A) (1); Protein biosynthesis > ribosome biogenesis > rRNA biosynthesis > post-transcriptional rRNA modification > methylation > rRNA adenosine dimethylase (DIM1B) (1); Protein biosynthesis > ribosome biogenesis > rRNA biosynthesis > post-transcriptional rRNA modification > methylation > rRNA adenosine dimethylase (PFC) (1); Protein biosynthesis > ribosome biogenesis > rRNA biosynthesis > post-transcriptional rRNA modification > methylation > rRNA guanosine methyltransferase (RID2/Bud23/WBSCR22) (1); Protein biosynthesis > ribosome biogenesis > rRNA biosynthesis > post-transcriptional rRNA modification > methylation > C/D small nucleolar ribonucleoprotein (snoRNP) rRNA methylation complex (8)

Protein biosynthesis > ribosome biogenesis > rRNA biosynthesis > post-transcriptional rRNA modification > methylation > rRNA adenosine dimethylase (DIM1A) (1):
- ECA240G0639

Protein biosynthesis > ribosome biogenesis > rRNA biosynthesis > post-transcriptional rRNA modification > methylation > rRNA adenosine dimethylase (DIM1B) (1):
ECA232G1621

Protein biosynthesis > ribosome biogenesis > rRNA biosynthesis > post-transcriptional rRNA modification > methylation > rRNA adenosine dimethylase (PFC) (1):
ECA236G2797

Protein biosynthesis > ribosome biogenesis > rRNA biosynthesis > post-transcriptional rRNA modification > methylation > rRNA guanosine methyltransferase (RID2/Bud23/WBSCR22) (1):
ECA236G3126

Protein biosynthesis > ribosome biogenesis > rRNA biosynthesis > post-transcriptional rRNA modification > methylation > C/D small nucleolar ribonucleoprotein (snoRNP) rRNA methylation complex (8):
ECA246G0967, ECA232G5020, ECA232G0108, ECA236G2458, ECA234G0314, ECA240G3036, ECA233G1830, ECA232G4797
